EMBL GEMs Desulfotomaculum thermocisternum DSM 10259: Anaplerotic Reactions
Organism: Desulfotomaculum thermocisternum DSM 10259
5 reactions and 3 genes.
The model file names no subsystems; reactions are grouped by the subsystem or pathway that their identifiers have in BiGG, VMH, KEGG or MetaCyc, so a group may be only a fragment of its pathway.

reaction | equation | compartment | EC | gene rule | PMID
Malic enzyme (NAD) | L-Malate + NAD+ -> CO2 + NADH + Pyruvate | cytosol | 1.1.1.39 | WP_027356205.1 | -
Malic enzyme (NADP) | L-Malate + NADP+ -> CO2 + NADPH + Pyruvate | cytosol | 1.1.1.40 | WP_027356205.1 | -
Inorganic diphosphatase | H2O + Diphosphate -> H+ + 2 Phosphate | cytosol | 3.6.1.1 | WP_027356267.1 | -
Inorganic triphosphatase | H2O + Inorganic triphosphate -> H+ + Phosphate + Diphosphate | cytosol | 3.6.1.25 | WP_027356267.1 | -
Phosphoenolpyruvate carboxykinase | ATP + Oxaloacetate -> ADP + CO2 + Phosphoenolpyruvate | cytosol | 4.1.1.49 | WP_027356956.1 | -